# Lysine degradation - Acidihalobacter prosperus
KEGG pathway aprs00310
Organism: Acidihalobacter prosperus (Prokaryotes > Bacteria > other Gammaproteobacteria > Acidihalobacter)
Projected from a reference pathway through KEGG orthologs, so not all of it need apply to this organism.
Class: Metabolism > Amino acid metabolism

Reactions
  5-Oxopentanoate <=> Glutarate. 5-Oxopentanoate + NAD+ + H2O <=> Glutarate + NADH + H+ (R02401, EC 1.2.1.20). Catalysed by succinate-semialdehyde dehydrogenase / glutarate-semialdehyde dehydrogenase: BI364_02920, BI364_03105.
  Acetoacetyl-CoA => Acetyl-CoA. 2 Acetyl-CoA <=> CoA + Acetoacetyl-CoA (R00238, EC 2.3.1.9). Catalysed by acetyl-CoA C-acetyltransferase: BI364_06195.
  L-Lysine <=> D-Lysine (R00460, EC 5.1.1.10). Catalysed by amino-acid racemase: BI364_10945.
  [Dihydrolipoyllysine-residue succinyltransferase] S-glutaryldihydrolipoyllysine => Glutaryl-CoA. Glutaryl-CoA + Enzyme N6-(dihydrolipoyl)lysine <=> CoA + [Dihydrolipoyllysine-residue succinyltransferase] S-glutaryldihydrolipoyllysine (R02571, EC 2.3.1.61). Catalysed by 2-oxoglutarate dehydrogenase E2 component (dihydrolipoamide succinyltransferase): BI364_00220.
  Enzyme N6-(dihydrolipoyl)lysine => Enzyme N6-(lipoyl)lysine. Enzyme N6-(dihydrolipoyl)lysine + NAD+ <=> Enzyme N6-(lipoyl)lysine + NADH + H+ (R07618, EC 1.8.1.4). Catalysed by dihydrolipoyl dehydrogenase: BI364_00215, BI364_03900, BI364_12150.
